Organism: Triticum aestivum
Source: MapMan bin assignment (PLAZA 5.0)

Genes assigned to this bin (24):
LOC123047049, LOC123054876, LOC123085202, LOC123086707, LOC123087732, LOC123091316, LOC123092808, LOC123096292, LOC123098102, LOC123102856, LOC123114208, LOC123114721, LOC123120035, LOC123123692, LOC123149261, LOC123154003, LOC123154898, LOC123159371, LOC123160035, LOC123160620, LOC123166283, LOC123167464, LOC123171569, LOC123190716

MapMan bin: Protein modification > phosphorylation > TKL protein kinase superfamily > receptor-like protein kinase (RLCK-VI)
Identifier: 18.4.1.36
Parent bin: Protein modification > phosphorylation > TKL protein kinase superfamily
